Organism: Tarenaya hassleriana
Source: MapMan bin assignment (PLAZA 5.0)

Phosphatidylinositol 3-kinase component VPS34/PI3K (2):
THA.LOC104823649 THA.LOC104809607

Regulatory component VPS30/ATG6 (1):
THA.LOC104817359

Auxiliary ATG6-stability component TRAF1 (3):
THA.LOC104801093, THA.LOC104826072, THA.LOC104815986

Regulatory kinase component VPS15 (1):
THA.LOC104814595

Complex-I component ATG14 (3):
THA.LOC104806068, THA.LOC104813136, THA.LOC104816946

Complex-II component VPS38/UVRAG (2):
THA.LOC104801026, THA.LOC104826120

MapMan bin: Protein homeostasis > autophagy > nucleation complexes
Identifier: 19.3.2
Parent bin: Protein homeostasis > autophagy
Child terms with annotated genes: Protein homeostasis > autophagy > nucleation complexes > phosphatidylinositol 3-kinase component VPS34/PI3K (2); Protein homeostasis > autophagy > nucleation complexes > regulatory component VPS30/ATG6 (1); Protein homeostasis > autophagy > nucleation complexes > auxiliary ATG6-stability component TRAF1 (3); Protein homeostasis > autophagy > nucleation complexes > regulatory kinase component VPS15 (1); Protein homeostasis > autophagy > nucleation complexes > complex-I component ATG14 (3); Protein homeostasis > autophagy > nucleation complexes > complex-II component VPS38/UVRAG (2)
